Organism: Cenchrus purpureus
Source: MapMan bin assignment (PLAZA 5.0)

Genes assigned to this bin (2):
- GWHGAORA062278
- GWHGAORA022324

MapMan bin: RNA processing > mRNA silencing > transacting siRNA pathway > DRB4-DRB7.1 dsRNA-binding regulator complex > component DRB7
Identifier: 16.9.1.4.2
Parent bin: RNA processing > mRNA silencing > transacting siRNA pathway > DRB4-DRB7.1 dsRNA-binding regulator complex
